Glutathione metabolism in Massilia forsythiae

Class: Sulfur metabolism. Proteins placed by automatic annotation (unreviewed entries).

Member: gamma-glutamyltransferase (EC 2.3.2.2); glutathione gamma-glutamate hydrolase (EC 3.4.19.13). Genes: ggt (HH212_01050, A0A7Z2W1Q9)
  an N-terminal (5-L-glutamyl)-[peptide] + an alpha-amino acid = 5-L-glutamyl amino acid + an N-terminal L-alpha-aminoacyl-[peptide] [RHEA:23904]
  glutathione + H2O = L-cysteinylglycine + L-glutamate [RHEA:28807]
  an S-substituted glutathione + H2O = an S-substituted L-cysteinylglycine + L-glutamate [RHEA:59468]
Member: glutathione gamma-glutamate hydrolase (EC 3.4.19.13); gamma-glutamyltransferase (EC 2.3.2.2). Genes: ggt (HH212_03705, A0A7Z2ZRA3)
  an S-substituted glutathione + H2O = an S-substituted L-cysteinylglycine + L-glutamate [RHEA:59468]
  an N-terminal (5-L-glutamyl)-[peptide] + an alpha-amino acid = 5-L-glutamyl amino acid + an N-terminal L-alpha-aminoacyl-[peptide] [RHEA:23904]
  glutathione + H2O = L-cysteinylglycine + L-glutamate [RHEA:28807]
